Organism: Asticcacaulis excentricus CB 48. Proteins placed by automatic annotation (unreviewed entries).

Sub-pathway: D-ribose 5-phosphate from D-ribulose 5-phosphate (non-oxidative stage)
Step 1 of 1: ribose-5-phosphate isomerase (EC 5.3.1.6). Genes: rpiA (Astex_1515, E8RQ79)
  aldehydo-D-ribose 5-phosphate = D-ribulose 5-phosphate [RHEA:14657]

Sub-pathway: D-glyceraldehyde 3-phosphate and beta-D-fructose 6-phosphate from D-ribose 5-phosphate and D-xylulose 5-phosphate (non-oxidative stage)
Step 2 of 3: transaldolase (EC 2.2.1.2). Genes: tal (Astex_0110, E8RNI0)
  D-sedoheptulose 7-phosphate + D-glyceraldehyde 3-phosphate = D-erythrose 4-phosphate + beta-D-fructose 6-phosphate [RHEA:17053]

Sub-pathway: D-ribulose 5-phosphate from D-glucose 6-phosphate (oxidative stage)
Step 1 of 3: glucose-6-phosphate dehydrogenase (NADP(+)) (EC 1.1.1.49); glucose-6-phosphate dehydrogenase [NAD(P)(+)] (EC 1.1.1.363). Genes: zwf (Astex_1954, E8RL04)
  D-glucose 6-phosphate + NADP(+) = 6-phospho-D-glucono-1,5-lactone + NADPH + H(+) [RHEA:15841]
Step 2 of 3: 6-phosphogluconolactonase (EC 3.1.1.31). Genes: pgl (Astex_1953, E8RL03)
  6-phospho-D-glucono-1,5-lactone + H2O = 6-phospho-D-gluconate + H(+) [RHEA:12556]

Pathway: pentose phosphate pathway (carbohydrate degradation) in Asticcacaulis excentricus CB 48.
